Lipid metabolism
Vaccinium macrocarpon, MapMan bin assignment (PLAZA 5.0)

Identifier: 5
Child terms with annotated genes: Lipid metabolism > fatty acid biosynthesis (128); Lipid metabolism > glycerolipid biosynthesis (77); Lipid metabolism > galactolipid and sulfolipid biosynthesis (13); Lipid metabolism > sphingolipid biosynthesis (31); Lipid metabolism > phytosterol biosynthesis (34); Lipid metabolism > lipid A biosynthesis (6); Lipid metabolism > lipid degradation (123); Lipid metabolism > lipid trafficking (49); Lipid metabolism > lipid droplet-associated activities (18)

Lipid metabolism > fatty acid biosynthesis (128):
- vmacro00432
- vmacro00441
- vmacro00691
- vmacro00692
- vmacro00776
- vmacro01087
- vmacro01101
- vmacro01102
- vmacro01103
- vmacro01104
- vmacro01105
- vmacro01151
- vmacro01380
- vmacro01501
- vmacro01524
- vmacro01616
- vmacro01765
- vmacro01818
- vmacro01940
- vmacro02098
- vmacro02759
- vmacro02781
- vmacro02923
- vmacro02953
- vmacro03124
- vmacro03298
- vmacro03301
- vmacro03332
- vmacro03613
- vmacro04135
- vmacro04160
- vmacro04237
- vmacro04292
- vmacro04532
- vmacro04766
- vmacro04893
- vmacro05239
- vmacro05266
- vmacro05907
- vmacro06187
- vmacro06245
- vmacro06354
- vmacro06420
- vmacro06592
- vmacro06939
- vmacro06961
- vmacro06967
- vmacro07168
- vmacro07419
- vmacro07640
- vmacro08208
- vmacro08211
- vmacro08394
- vmacro08607
- vmacro08882
- vmacro09114
- vmacro09117
- vmacro09876
- vmacro09993
- vmacro10094
- vmacro10148
- vmacro10239
- vmacro10550
- vmacro10556
- vmacro11486
- vmacro11491
- vmacro11542
- vmacro11734
- vmacro11735
- vmacro12143
- vmacro12561
- vmacro12601
- vmacro12643
- vmacro12801
- vmacro13465
- vmacro13610
- vmacro13611
- vmacro14103
- vmacro14413
- vmacro14491
- vmacro14597
- vmacro14739
- vmacro14752
- vmacro14881
- vmacro15181
- vmacro15267
- vmacro15394
- vmacro15442
- vmacro15523
- vmacro15562
- vmacro15694
- vmacro15695
- vmacro15776
- vmacro15802
- vmacro16135
- vmacro16154
- vmacro16221
- vmacro16224
- vmacro16508
- vmacro16653
- vmacro16661
- vmacro16665
- vmacro16715
- vmacro16748
- vmacro17015
- vmacro17043
- vmacro17596
- vmacro18080
- vmacro18306
- vmacro18559
- vmacro18881
- vmacro18963
- vmacro18995
- vmacro19128
- vmacro19221
- vmacro19573
- vmacro19726
- vmacro19922
- vmacro20675
- vmacro20924
- vmacro21088
- vmacro21455
- vmacro21751
- vmacro22108
- vmacro22156
- vmacro22321
- vmacro22928
- vmacro23316

Lipid metabolism > glycerolipid biosynthesis (77):
vmacro00016, vmacro00190, vmacro00191, vmacro00276, vmacro01278, vmacro01407, vmacro01499, vmacro01806, vmacro02058, vmacro02323, vmacro03230, vmacro03647, vmacro04204, vmacro04328, vmacro04978, vmacro05486, vmacro06123, vmacro06314, vmacro06897, vmacro07055, vmacro07867, vmacro08763, vmacro08963, vmacro09294, vmacro09726,
vmacro10608, vmacro10616, vmacro10809, vmacro10834, vmacro11806, vmacro12220, vmacro12256, vmacro12452, vmacro12464, vmacro12775, vmacro12934, vmacro13270, vmacro13440, vmacro13486, vmacro13713, vmacro13774, vmacro14280, vmacro15815, vmacro16049, vmacro16412, vmacro16509, vmacro16513, vmacro16799, vmacro16993, vmacro17051,
vmacro17139, vmacro17286, vmacro17441, vmacro17592, vmacro17810, vmacro18479, vmacro18484, vmacro18816, vmacro19036, vmacro19057, vmacro19440, vmacro20240, vmacro20405, vmacro20406, vmacro20407, vmacro20541, vmacro20582, vmacro20794, vmacro20801, vmacro21609, vmacro21621, vmacro21702, vmacro21969, vmacro22570, vmacro22743,
vmacro22956, vmacro23318

Lipid metabolism > galactolipid and sulfolipid biosynthesis (13):
- vmacro06161
- vmacro06173
- vmacro07477
- vmacro07740
- vmacro08599
- vmacro10023
- vmacro11271
- vmacro13321
- vmacro15167
- vmacro20100
- vmacro20958
- vmacro21530
- vmacro22553

Lipid metabolism > sphingolipid biosynthesis (31):
- vmacro11519
- vmacro06252
- vmacro01253
- vmacro06753
- vmacro10852
- vmacro19501
- vmacro01508
- vmacro01288
- vmacro12554
- vmacro10971
- vmacro10448
- vmacro22602
- vmacro19160
- vmacro00138
- vmacro03363
- vmacro18720
- vmacro03362
- vmacro22349
- vmacro17857
- vmacro20206
- vmacro10357
- vmacro07210
- vmacro01375
- vmacro08617
- vmacro08505
- vmacro13217
- vmacro20000
- vmacro04286
- vmacro18084
- vmacro06985
- vmacro12660

Lipid metabolism > phytosterol biosynthesis (34):
vmacro00468, vmacro00630, vmacro01014, vmacro01015, vmacro01458, vmacro02697, vmacro02743, vmacro03024, vmacro03642, vmacro04885, vmacro05536, vmacro07366, vmacro09583, vmacro10398, vmacro10903, vmacro11578, vmacro12574, vmacro12575, vmacro12737, vmacro13401, vmacro13686, vmacro14561, vmacro15756, vmacro15757, vmacro15758,
vmacro15975, vmacro16531, vmacro16537, vmacro17056, vmacro18068, vmacro19214, vmacro20091, vmacro21395, vmacro22367

Lipid metabolism > lipid A biosynthesis (6):
- vmacro00552
- vmacro02226
- vmacro03713
- vmacro07336
- vmacro09372
- vmacro17221

Lipid metabolism > lipid degradation (123):
- vmacro00033
- vmacro00486
- vmacro00510
- vmacro01035
- vmacro01696
- vmacro01769
- vmacro01913
- vmacro02000
- vmacro02235
- vmacro02411
- vmacro02440
- vmacro02575
- vmacro02745
- vmacro02968
- vmacro03004
- vmacro03648
- vmacro03824
- vmacro03938
- vmacro03939
- vmacro03940
- vmacro04031
- vmacro04142
- vmacro04459
- vmacro04460
- vmacro04461
- vmacro04462
- vmacro04843
- vmacro04875
- vmacro05016
- vmacro05181
- vmacro05321
- vmacro05343
- vmacro05346
- vmacro05432
- vmacro05557
- vmacro05799
- vmacro06014
- vmacro07121
- vmacro08068
- vmacro08104
- vmacro08174
- vmacro08186
- vmacro08883
- vmacro09034
- vmacro09707
- vmacro09770
- vmacro10563
- vmacro10567
- vmacro10568
- vmacro10815
- vmacro10816
- vmacro10946
- vmacro11220
- vmacro11721
- vmacro12150
- vmacro12151
- vmacro12153
- vmacro12204
- vmacro12222
- vmacro12355
- vmacro12432
- vmacro12946
- vmacro13498
- vmacro13572
- vmacro13713
- vmacro14428
- vmacro14429
- vmacro14430
- vmacro14870
- vmacro14919
- vmacro15013
- vmacro15193
- vmacro15194
- vmacro15218
- vmacro15404
- vmacro15505
- vmacro15555
- vmacro15816
- vmacro15883
- vmacro16096
- vmacro16662
- vmacro16991
- vmacro17264
- vmacro17266
- vmacro17336
- vmacro17440
- vmacro17836
- vmacro17837
- vmacro17929
- vmacro17941
- vmacro17943
- vmacro18334
- vmacro18710
- vmacro18711
- vmacro18988
- vmacro19016
- vmacro19122
- vmacro19844
- vmacro19901
- vmacro20227
- vmacro20563
- vmacro20718
- vmacro20719
- vmacro20773
- vmacro20774
- vmacro20775
- vmacro20978
- vmacro21109
- vmacro21506
- vmacro21544
- vmacro21545
- vmacro21546
- vmacro21552
- vmacro21840
- vmacro21943
- vmacro21969
- vmacro22290
- vmacro22571
- vmacro22646
- vmacro22856
- vmacro23057
- vmacro23174
- vmacro23254

Lipid metabolism > lipid trafficking (49):
- vmacro00703
- vmacro00833
- vmacro01357
- vmacro03060
- vmacro03354
- vmacro03487
- vmacro04367
- vmacro04828
- vmacro04829
- vmacro04864
- vmacro04987
- vmacro05026
- vmacro05082
- vmacro05835
- vmacro06500
- vmacro08648
- vmacro08943
- vmacro08944
- vmacro09254
- vmacro09475
- vmacro09476
- vmacro09765
- vmacro09766
- vmacro10502
- vmacro11680
- vmacro11732
- vmacro12067
- vmacro12410
- vmacro12953
- vmacro13822
- vmacro13897
- vmacro15598
- vmacro15709
- vmacro16305
- vmacro16461
- vmacro16562
- vmacro16563
- vmacro17035
- vmacro17233
- vmacro17355
- vmacro17708
- vmacro20164
- vmacro20371
- vmacro20464
- vmacro21456
- vmacro21959
- vmacro22233
- vmacro22936
- vmacro23042

Lipid metabolism > lipid droplet-associated activities (18):
vmacro01332, vmacro02465, vmacro03997, vmacro08547, vmacro09924, vmacro10379, vmacro10934, vmacro10941, vmacro11962, vmacro15473, vmacro15597, vmacro16107, vmacro19132, vmacro19134, vmacro19652, vmacro20490, vmacro22455, vmacro22749
